Histidine metabolism in Leptolyngbya boryana dg5
Subsystem of EMBL GEMs Leptolyngbya boryana dg5, a genome-scale metabolic model of Leptolyngbya boryana dg5. It holds 12 reactions and 14 genes.
The model file names no subsystems; reactions are grouped by the subsystem or pathway that their identifiers have in BiGG, VMH, KEGG or MetaCyc, so a group may be only a fragment of its pathway.

1. Allantoate amidinohydrolase  reversible (ALLTAHr), EC 3.5.3.4
   Allantoate + H2O <=> (-)-Ureidoglycolate + Urea  (cytosol)

2. N-Formyl-L-glutamate amidohydrolase (NFORGLUAH), EC 3.5.1.68
   H2O + N-Formyl-L-glutamate => Formate + L-Glutamate + 2 H+  (cytosol)
   Genes: WP_017286234.1

3. Histidinol-phosphate transaminase (HSTPT), EC 2.6.1.9
   L-Glutamate + 3-(Imidazol-4-yl)-2-oxopropyl phosphate => 2-Oxoglutarate + L-Histidinol phosphate  (cytosol)
   Genes: WP_017286393.1 or WP_017286742.1

4. Histidinol-phosphatase (HISTP), EC 3.1.3.15
   H2O + L-Histidinol phosphate => L-Histidinol + Phosphate  (cytosol)
   Genes: WP_017291376.1

5. Histidinol dehydrogenase (HISTD), EC 1.1.1.23
   H2O + L-Histidinol + 2 NAD+ => 3 H+ + L-Histidine + 2 NADH  (cytosol)
   Genes: WP_017291371.1

6. Phosphoribosylpyrophosphate synthetase (PRPPS), EC 2.7.6.1
   ATP + Alpha-D-Ribose 5-phosphate <=> AMP + H+ + 5-Phospho-alpha-D-ribose 1-diphosphate  (cytosol)
   Genes: WP_017287043.1 or WP_017290449.1

7. ATP phosphoribosyltransferase (ATPPRT), EC 2.4.2.17
   ATP + 5-Phospho-alpha-D-ribose 1-diphosphate => Diphosphate + 1-(5-Phosphoribosyl)-ATP  (cytosol)
   Genes: WP_017288136.1

8. Phosphoribosyl-ATP pyrophosphatase (PRATPP), EC 3.6.1.31
   H2O + 1-(5-Phosphoribosyl)-ATP => H+ + Diphosphate + 1-(5-Phosphoribosyl)-AMP  (cytosol)
   Genes: WP_017291358.1

9. Phosphoribosyl-AMP cyclohydrolase (PRAMPC), EC 3.5.4.19
   H2O + 1-(5-Phosphoribosyl)-AMP => 1-(5-Phosphoribosyl)-5-[(5-phosphoribosylamino)methylideneamino]imidazole-4-carboxamide  (cytosol)
   Genes: WP_017291358.1 or WP_026148852.1

10. 1-(5-phosphoribosyl)-5-[(5-phosphoribosylamino)methylideneamino)imidazole-4-carboxamide isomerase (PRMICI), EC 5.3.1.16
   1-(5-Phosphoribosyl)-5-[(5-phosphoribosylamino)methylideneamino]imidazole-4-carboxamide <=> 5-[(5-phospho-1-deoxyribulos-1-ylamino)methylideneamino]-1-(5-phosphoribosyl)imidazole-4-carboxamide  (cytosol)
   Genes: WP_017287887.1

11. Imidazole-glycerol-3-phosphate synthase (IG3PS), EC 4.1.3.-
   L-Glutamine + 5-[(5-phospho-1-deoxyribulos-1-ylamino)methylideneamino]-1-(5-phosphoribosyl)imidazole-4-carboxamide => 5-Amino-1-(5-Phospho-D-ribosyl)imidazole-4-carboxamide + D-erythro-1-(Imidazol-4-yl)glycerol 3-phosphate + L-Glutamate + H+  (cytosol)
   Genes: WP_017287682.1 or WP_017287807.1

12. Imidazoleglycerol-phosphate dehydratase (IGPDH), EC 4.2.1.19
   D-erythro-1-(Imidazol-4-yl)glycerol 3-phosphate => H2O + 3-(Imidazol-4-yl)-2-oxopropyl phosphate  (cytosol)
   Genes: WP_017288739.1